Organism: Heliomicrobium modesticaldum Ice1 ATCC 51547, genome GCF_000019165.1 (Clostridia); 17 of 23 orthologous groups of one pathway present.

- AroGA, 3-deoxy-D-arabino-heptulosonate 7-phosphate (DAHP) synthase (COG2876; EC 2.5.1.54): HM1_RS08650 (WP_012282982.1, 337 aa), HM1_RS08950 (WP_012283048.1, 337 aa)
- AroB, 3-dehydroquinate synthetase (COG0337; EC 4.2.3.4): HM1_RS02465 (WP_012281685.1, 377 aa)
- AroE, Shikimate 5-dehydrogenase (COG0169; EC 1.1.1.25): HM1_RS02480 (WP_041313140.1, 299 aa)
- AroK, Shikimate kinase (COG0703; EC 2.7.1.71): HM1_RS02470 (WP_012281686.1, 200 aa)
- AroA, 5-enolpyruvylshikimate-3-phosphate synthase (COG0128; EC 2.5.1.19): HM1_RS08665 (WP_049754094.1, 443 aa)
- AroC, Chorismate synthase (COG0082; EC 4.2.3.5): HM1_RS02475 (WP_012281687.1, 393 aa)
- AroH, Chorismate mutase AroH (COG4401; EC 5.4.99.5): HM1_RS08565 (WP_012282965.1, 123 aa)
- PheA2, Prephenate dehydratase (COG0077; EC 4.2.1.51): HM1_RS08655 (WP_049754093.1, 290 aa)
- TyrA, Prephenate dehydrogenase (COG0287; EC 1.3.1.12): HM1_RS08660 (WP_012282984.1, 390 aa)
- TrpE, Anthranilate/para-aminobenzoate synthases component I (COG0147): HM1_RS08615 (WP_049754242.1, 492 aa)
- PabA, Anthranilate/para-aminobenzoate synthase component II (glutamine amidotransferase) (COG0512): HM1_RS08620 (WP_012282976.1, 195 aa)
- TrpD, Anthranilate phosphoribosyltransferase glycosyltransferase domain (COG0547; EC 2.4.2.18): HM1_RS08625 (WP_012282977.1, 362 aa)
- TrpF, Phosphoribosylanthranilate isomerase (COG0135; EC 5.3.1.24): HM1_RS08635 (WP_012282979.1, 226 aa)
- TrpC, Indole-3-glycerol phosphate synthase (COG0134; EC 4.1.1.48): HM1_RS08630 (WP_012282978.1, 288 aa)
- TrpA, Tryptophan synthase alpha chain (COG0159; EC 4.2.1.20): HM1_RS08645 (WP_012282981.1, 271 aa)
- TrpB, Tryptophan synthase beta chain (COG0133; EC 4.2.1.20): HM1_RS08640 (WP_012282980.1, 405 aa)
- TrpB2, Predicted alternative tryptophan synthase beta-subunit (paralog of TrpB) (COG1350; EC 4.2.1.20): HM1_RS13920 (WP_049754194.1, 462 aa)
Not found in this genome: AroG1 (COG0722), AroG2 (COG3200), AroD (COG0710), AroQ (COG0757), AroK2 (COG1685), PheA (COG1605)

Pathway or system: Aromatic amino acid biosynthesis.
